Phospholipid metabolism in Alloyangia pacifica

Class: Lipid metabolism. Proteins placed by automatic annotation (unreviewed entries).

Member: acyl phosphate:glycerol-3-phosphate acyltransferase (EC 2.3.1.275). Genes: plsY (SAMN04488050_11021, A0A1I6V781)
  an acyl phosphate + sn-glycerol 3-phosphate = a 1-acyl-sn-glycero-3-phosphate + phosphate [RHEA:34075]
Member: phosphate acyltransferase (EC 2.3.1.274). Genes: plsX (SAMN04488050_101777, A0A1I6PUK8)
  a fatty acyl-[ACP] + phosphate = an acyl phosphate + holo-[ACP] [RHEA:42292]
